Pathway: Steroid biosynthesis - Spermophilus citellus (European ground squirrel)
KEGG pathway scil00100
Organism: Spermophilus citellus (European ground squirrel)
Derived from the reference map by orthology, which does not show that the pathway is active here.
Only part of this genome's gene assignments is listed here.
Class: Metabolism > Lipid metabolism

## Reactions
  Squalene => (S)-2,3-Epoxysqualene. Squalene + Oxygen + [Reduced NADPH---hemoprotein reductase] <=> (S)-2,3-Epoxysqualene + [Oxidized NADPH---hemoprotein reductase] + H2O (R02874, EC 1.14.14.17). Catalysed by squalene monooxygenase: SQLE (308633796).
  4,4-Dimethyl-5alpha-cholesta-8,14,24-trien-3beta-ol => 14-Demethyllanosterol. 14-Demethyllanosterol + NADP+ <=> 4,4-Dimethyl-5alpha-cholesta-8,14,24-trien-3beta-ol + NADPH + H+ (R05639, EC 1.3.1.70). Catalysed by Delta14-sterol reductase (lamin-B receptor): LBR (308652398).
  14-Demethyllanosterol => 4alpha-Methylzymosterol-4-carboxylate. 14-Demethyllanosterol + 6 Ferrocytochrome b5 + 3 Oxygen + 6 H+ <=> 4alpha-Methylzymosterol-4-carboxylate + 6 Ferricytochrome b5 + 4 H2O (R07509, EC 1.14.18.9). Catalysed by methylsterol monooxygenase: MSMO1 (308635456).
  4alpha-Methylzymosterol => 4alpha-Carboxy-5alpha-cholesta-8,24-dien-3beta-ol. 4alpha-Methylzymosterol + 6 Ferrocytochrome b5 + 3 Oxygen + 6 H+ <=> 4alpha-Carboxy-5alpha-cholesta-8,24-dien-3beta-ol + 6 Ferricytochrome b5 + 4 H2O (R12403, EC 1.14.18.9). Catalysed by methylsterol monooxygenase: MSMO1.
  Calcidiol => Calcitriol. Calcidiol + 2 Reduced adrenal ferredoxin + 2 H+ + Oxygen <=> Calcitriol + Oxidized adrenal ferredoxin + H2O (R03610, EC 1.14.15.18). Catalysed by calcidiol 1-monooxygenase (25-hydroxyvitamin D3 1alpha-hydroxylase): CYP27B1 (308657710).
  Cholesterol ester => Cholesterol. Cholesterol ester + H2O <=> Cholesterol + Fatty acid (R01462, EC 3.1.1.13). Catalysed by lysosomal acid lipase/cholesteryl ester hydrolase: LOC308633944 (308633944).
  Calcidiol => Secalciferol. Calcidiol + 2 Reduced adrenal ferredoxin + 2 H+ + Oxygen <=> Secalciferol + 2 Oxidized adrenal ferredoxin + H2O (R09516, EC 1.14.15.16). Catalysed by vitamin D3 24-hydroxylase: CYP24A1 (308648038).
  Calcitriol => Calcitetrol. Calcitriol + 2 Reduced adrenal ferredoxin + 2 H+ + Oxygen <=> Calcitetrol + 2 Oxidized adrenal ferredoxin + H2O (R09515, EC 1.14.15.16). Catalysed by vitamin D3 24-hydroxylase: CYP24A1.
